Menaquinone biosynthesis in Anditalea andensis

Class: Quinol/quinone metabolism. Proteins placed by automatic annotation (unreviewed entries).

Sub-pathway: menaquinol from 1,4-dihydroxy-2-naphthoate
Step 1 of 2: 1,4-dihydroxy-2-naphthoate polyprenyltransferase (EC 2.5.1.74). Genes: menA (EL17_17300, A0A074KUA4)
  an all-trans-polyprenyl diphosphate + 1,4-dihydroxy-2-naphthoate + H(+) = a 2-demethylmenaquinol + CO2 + diphosphate [RHEA:26478]
Step 2 of 2: demethylmenaquinone methyltransferase (EC 2.1.1.163). Genes: menG (EL17_10770, A0A074KZS5)
  a 2-demethylmenaquinol + S-adenosyl-L-methionine = a menaquinol + S-adenosyl-L-homocysteine + H(+) [RHEA:42640]

Not placed at a step:
Member: 2-succinyl-5-enolpyruvyl-6-hydroxy-3-cyclohexene-1-carboxylic-acid synthase (EC 2.2.1.9). Genes: menD (EL17_02620, A0A074LL70)
  isochorismate + 2-oxoglutarate + H(+) = 5-enolpyruvoyl-6-hydroxy-2-succinyl-cyclohex-3-ene-1-carboxylate + CO2 [RHEA:25593]
Member: 1,4-dihydroxy-2-naphthoyl-CoA synthase (EC 4.1.3.36). Genes: menB (EL17_17120, A0A074KW28)
  2-succinylbenzoyl-CoA + H(+) = 1,4-dihydroxy-2-naphthoyl-CoA + H2O [RHEA:26562]
